Organism: Solanum lycopersicum
Source: MapMan bin assignment (PLAZA 5.0)

Genes assigned to this bin (1):
- LOC101259190 (large ribosomal subunit protein bL34c)

MapMan bin: Protein biosynthesis > organelle machinery > plastidial ribosome > large ribosomal subunit proteome > component psRPL34
Identifier: 17.7.2.1.29
Parent bin: Protein biosynthesis > organelle machinery > plastidial ribosome > large ribosomal subunit proteome
